Nucleotide-sugar metabolism in Salmonella enterica subsp. enterica serovar Typhimurium str. 14028S

Class: Carbohydrate metabolism. Proteins placed by automatic annotation (unreviewed entries).

Member: UTP--glucose-1-phosphate uridylyltransferase (EC 2.7.7.9). Genes: galF (STM14_2592, A0A0F6B3E7)
  alpha-D-glucose 1-phosphate + UTP + H(+) = UDP-alpha-D-glucose + diphosphate [RHEA:19889]
